Organism: Spirodela polyrhiza
Source: MapMan bin assignment (MapMan store resource 545)

Genes assigned to this bin (1):
- spipo22g0018000

MapMan bin: Carbohydrate metabolism > nucleotide sugar biosynthesis > UDP-N-acetylglucosamine biosynthesis > de novo biosynthesis > glutamine:fructose-6-phosphate amidotransferase
Identifier: 3.13.9.1.1
Parent bin: Carbohydrate metabolism > nucleotide sugar biosynthesis > UDP-N-acetylglucosamine biosynthesis > de novo biosynthesis
